DTTP biosynthesis in Pseudomonas fluvialis

Class: Pyrimidine metabolism. Proteins placed by automatic annotation (unreviewed entries).

Member: thymidylate synthase (EC 2.1.1.45). Genes: thyA (HNP49_000578, A0A7X0EQU5)
  dUMP + (6R)-5,10-methylene-5,6,7,8-tetrahydrofolate = 7,8-dihydrofolate + dTMP [RHEA:12104]
